Organism: Ruegeria pomeroyi DSS-3
Source: RPOM246200Cyc 24.0 (computationally predicted pathway/genome database)

Steps:
1. prenyl diphosphate + 3-methylbut-3-en-1-yl diphosphate => geranyl diphosphate + diphosphate (EC 2.5.1.1)
   enzyme: farnesyl-diphosphate synthase, encoded by SPO_RS01265

Genes (1): SPO_RS01265

The pathway described above is: geranyl diphosphate biosynthesis

Identifier: PWY-5122
Synonyms: GPP biosynthesis
Pathway class: All-trans Polyprenyl Diphosphate Biosynthesis
Evidence: computational
